D-alanine biosynthesis in Pseudomonas meliae

Class: Amino-acid biosynthesis. Proteins placed by automatic annotation (unreviewed entries).

Sub-pathway: D-alanine from L-alanine
Step 1 of 1: alanine racemase (EC 5.1.1.1). Genes: ALO64_01619 (A0A0P9XA85)
  L-alanine = D-alanine [RHEA:20249]
